Organism: Ureibacillus thermosphaericus A1, genome GCF_002370195.2 (Bacilli); 21 of 21 orthologous groups of one pathway present.

- RpsA, Ribosomal protein S1 (COG0539): UtA1_RS09300 (WP_016836946.1, 381 aa)
- RpsB, Ribosomal protein S2 (COG0052): UtA1_RS08350 (WP_016836786.1, 239 aa)
- RpsC, Ribosomal protein S3 (COG0092): UtA1_RS03575 (WP_016839374.1, 218 aa)
- RpsD, Ribosomal protein S4 or related protein (COG0522): UtA1_RS13360 (WP_016837096.1, 200 aa)
- RpsE, Ribosomal protein S5 (COG0098): UtA1_RS03630 (WP_016839385.1, 166 aa)
- RpsF, Ribosomal protein S6 (COG0360): UtA1_RS02865 (WP_016838916.1, 95 aa)
- RpsG, Ribosomal protein S7 (COG0049): UtA1_RS03485 (WP_016838550.1, 156 aa)
- RpsH, Ribosomal protein S8 (COG0096): UtA1_RS03615 (WP_096550071.1, 132 aa)
- RpsI, Ribosomal protein S9 (COG0103): UtA1_RS03710 (WP_016839401.1, 130 aa)
- RpsJ, Ribosomal protein S10 (COG0051): UtA1_RS03540 (WP_016839367.1, 102 aa)
- RpsK, Ribosomal protein S11 (COG0100): UtA1_RS03670 (WP_016839392.1, 129 aa)
- RpsL, Ribosomal protein S12 (COG0048): UtA1_RS03480 (WP_016838549.1, 139 aa)
- RpsM, Ribosomal protein S13 (COG0099): UtA1_RS03665 (WP_096550074.1, 121 aa)
- RpsN, Ribosomal protein S14 (COG0199): UtA1_RS03610 (WP_016839381.1, 61 aa)
- RpsO, Ribosomal protein S15P/S13E (COG0184): UtA1_RS08445 (WP_016836805.1, 89 aa)
- RpsP, Ribosomal protein S16 (COG0228): UtA1_RS08075 (WP_016837442.1, 92 aa)
- RpsQ, Ribosomal protein S17 (COG0186): UtA1_RS03590 (WP_016839377.1, 87 aa)
- RpsR, Ribosomal protein S18 (COG0238): UtA1_RS02875 (WP_016838914.1, 78 aa)
- RpsS, Ribosomal protein S19 (COG0185): UtA1_RS03565 (WP_016839372.1, 92 aa)
- RpsT, Ribosomal protein S20 (COG0268): UtA1_RS11910 (WP_016838584.1, 86 aa)
- RpsU, Ribosomal protein S21 (COG0828): UtA1_RS11845 (WP_016838571.1, 57 aa)

Pathway or system: Ribosome 30S subunit.
